One subsystem of EMBL GEMs Mesorhizobium plurifarium, a genome-scale metabolic model of Mesorhizobium plurifarium: 7 reactions and 6 genes.
The model file names no subsystems; reactions are grouped by the subsystem or pathway that their identifiers have in BiGG, VMH, KEGG or MetaCyc, so a group may be only a fragment of its pathway.

1. 3  nucleotidase  3  AMP, EC 3.1.3.6
   H2O + 3'-AMP -> Adenosine + Phosphate  (cytosol)
   Genes: MPLDJ20_RS28430 [WP_040990057_1]

2. 3  nucleotidase  3  UMP, EC 3.1.3.6
   H2O + 3'-UMP -> Phosphate + Uridine  (cytosol)
   Genes: MPLDJ20_RS28430 [WP_040990057_1]

3. 3  nucleotidase  3  cMP, EC 3.1.3.6
   H2O + 3'-cmp -> Cytidine + Phosphate  (cytosol)
   Genes: MPLDJ20_RS28430 [WP_040990057_1]

4. 3  nucleotidase  guanosine 3  phosphate, EC 3.1.3.6
   H2O + 3'-GMP -> Guanosine + Phosphate  (cytosol)
   Genes: MPLDJ20_RS28430 [WP_040990057_1]

5. Phosphoribosylformylglycinamidine synthase, EC 6.3.5.3
   ATP + N2-Formyl-N1-(5-phospho-D-ribosyl)glycinamide + L-Glutamine + H2O -> ADP + 2-(Formamido)-N1-(5-phospho-D-ribosyl)acetamidine + L-Glutamate + 2 H+ + Phosphate  (cytosol)
   Genes: MPLDJ20_RS03790 [WP_040981244_1] and MPLDJ20_RS03800 [WP_040981248_1] and MPLDJ20_RS03825 [WP_040981257_1]

6. Phosphoribosylaminoimidazole synthetase, EC 6.3.3.1
   ATP + 2-(Formamido)-N1-(5-phospho-D-ribosyl)acetamidine -> ADP + 5-amino-1-(5-phospho-D-ribosyl)imidazole + H+ + Phosphate  (cytosol)
   Genes: MPLDJ20_RS23390 [WP_040988446_1]

7. Uricase, EC 1.7.3.3
   2 H2O + O2 + Urate -> Allantoin + CO2 + Hydrogen peroxide  (cytosol)
   Genes: MPLDJ20_RS00085 [WP_040979817_1]

Genes: MPLDJ20_RS28430, MPLDJ20_RS23390, MPLDJ20_RS03790, MPLDJ20_RS03800, MPLDJ20_RS03825, MPLDJ20_RS00085

Subsystem: Nucleotides and nucleic acids